FMN biosynthesis in Allofrancisella frigidaquae

Class: Cofactor biosynthesis. Proteins placed by automatic annotation (unreviewed entries).

Sub-pathway: FMN from riboflavin (ATP route)
Step 1 of 1: riboflavin kinase (EC 2.7.1.26); FAD synthase (EC 2.7.7.2). Genes: ribF (E3E15_06210, A0A6M3HUR1)
  riboflavin + ATP = FMN + ADP + H(+) [RHEA:14357]
  FMN + ATP + H(+) = FAD + diphosphate [RHEA:17237]
